MapMan bin: Cell wall organisation > pectin > homogalacturonan > biosynthesis > GAUT1:GAUT7 galacturonosyltransferase heterodimer > component GAUT7
Species: Lactuca sativa
Database: MapMan bin assignment (PLAZA 5.0)
Identifier: 21.3.1.1.1.2
Parent bin: Cell wall organisation > pectin > homogalacturonan > biosynthesis > GAUT1:GAUT7 galacturonosyltransferase heterodimer

Genes assigned to this bin (1):
- Lsat_1_v5_gn_9_40241
